EMBL GEMs Psychrobacter urativorans R10 10B: Cell Envelope Biosynthesis
Organism: Psychrobacter urativorans R10 10B
107 reactions and 29 genes.
The model file names no subsystems; reactions are grouped by the subsystem or pathway that their identifiers have in BiGG, VMH, KEGG or MetaCyc, so a group may be only a fragment of its pathway.

1. 3-oxoacyl-[acyl-carrier-protein] reductase (n-C4:0), EC 1.1.1.100
   Acetoacetyl-ACP + H+ + NADPH <-> (3R)-3-Hydroxyacyl-[acyl-carrier protein] + NADP+  (cytosol)
   Genes: WP_062533651.1 or WP_062533858.1 or WP_062534235.1

2. 3-hydroxyacyl-[acyl-carrier-protein] dehydratase (n-C4:0), EC 4.2.1.58
   (3R)-3-Hydroxyacyl-[acyl-carrier protein] -> But-2-enoyl-[acyl-carrier protein] + H2O  (cytosol)
   Genes: WP_062535855.1

3. Enoyl-[acyl-carrier-protein] reductase (NADH) (n-C4:0), EC 2.3.1.-
   But-2-enoyl-[acyl-carrier protein] + H+ + NADH -> Butyryl-ACP (n-C4:0ACP) + NAD+  (cytosol)
   Genes: WP_062533099.1

4. 3-oxoacyl-[acyl-carrier-protein] synthase (n-C6:0), EC 2.3.1.86
   Butyryl-ACP (n-C4:0ACP) + H+ + Malonyl-[acyl-carrier protein] -> 3-Oxohexanoyl-[acyl-carrier protein] + Acyl carrier protein + CO2  (cytosol)
   Genes: WP_062533894.1 or WP_084785778.1

5. 3-oxoacyl-[acyl-carrier-protein] reductase (n-C6:0), EC 2.3.1.86
   3-Oxohexanoyl-[acyl-carrier protein] + H+ + NADPH <-> (R)-3-Hydroxyhexanoyl-[acyl-carrier protein] + NADP+  (cytosol)
   Genes: WP_062533651.1 or WP_062533858.1 or WP_062534235.1

6. 3-hydroxyacyl-[acyl-carrier-protein] dehydratase (n-C6:0), EC 4.2.1.59
   (R)-3-Hydroxyhexanoyl-[acyl-carrier protein] -> H2O + Trans-Hex-2-enoyl-[acyl-carrier protein]  (cytosol)
   Genes: WP_062535855.1

7. Enoyl-[acyl-carrier-protein] reductase (NADH) (n-C6:0), EC 2.3.1.-
   H+ + NADH + Trans-Hex-2-enoyl-[acyl-carrier protein] -> Hexanoyl-ACP (n-C6:0ACP) + NAD+  (cytosol)
   Genes: WP_062533099.1

8. 3-oxoacyl-[acyl-carrier-protein] synthase (n-C8:0), EC 2.3.1.86
   H+ + Hexanoyl-ACP (n-C6:0ACP) + Malonyl-[acyl-carrier protein] -> 3-Oxooctanoyl-[acyl-carrier protein] + Acyl carrier protein + CO2  (cytosol)
   Genes: WP_062533894.1 or WP_084785778.1

9. 3-oxoacyl-[acyl-carrier-protein] reductase (n-C8:0), EC 2.3.1.86
   3-Oxooctanoyl-[acyl-carrier protein] + H+ + NADPH <-> (R)-3-Hydroxyoctanoyl-[acyl-carrier protein] + NADP+  (cytosol)
   Genes: WP_062533651.1 or WP_062533858.1 or WP_062534235.1

10. 3-hydroxyacyl-[acyl-carrier-protein] dehydratase (n-C8:0), EC 4.2.1.59
   (R)-3-Hydroxyoctanoyl-[acyl-carrier protein] -> H2O + Trans-Oct-2-enoyl-[acyl-carrier protein]  (cytosol)
   Genes: WP_062535855.1

11. Enoyl-[acyl-carrier-protein] reductase (NADH) (n-C8:0), EC 2.3.1.-
   H+ + NADH + Trans-Oct-2-enoyl-[acyl-carrier protein] -> NAD+ + Octanoyl-ACP (n-C8:0ACP)  (cytosol)
   Genes: WP_062533099.1

12. 3-oxoacyl-[acyl-carrier-protein] synthase (n-C10:0), EC 2.3.1.86
   H+ + Malonyl-[acyl-carrier protein] + Octanoyl-ACP (n-C8:0ACP) -> 3-Oxodecanoyl-[acyl-carrier protein] + Acyl carrier protein + CO2  (cytosol)
   Genes: WP_062533894.1 or WP_084785778.1

13. 3-oxoacyl-[acyl-carrier-protein] reductase (n-C10:0), EC 2.3.1.86
   3-Oxodecanoyl-[acyl-carrier protein] + H+ + NADPH <-> (R)-3-Hydroxydecanoyl-[acyl-carrier protein] + NADP+  (cytosol)
   Genes: WP_062533651.1 or WP_062533858.1 or WP_062534235.1

14. 3-hydroxyacyl-[acyl-carrier-protein] dehydratase (n-C10:0), EC 4.2.1.59
   (R)-3-Hydroxydecanoyl-[acyl-carrier protein] -> H2O + Trans-Dec-2-enoyl-[acyl-carrier protein]  (cytosol)
   Genes: WP_062535855.1

15. Enoyl-[acyl-carrier-protein] reductase (NADH) (n-C10:0), EC 2.3.1.-
   H+ + NADH + Trans-Dec-2-enoyl-[acyl-carrier protein] -> Decanoyl-ACP (n-C10:0ACP) + NAD+  (cytosol)
   Genes: WP_062533099.1

16. 3-oxoacyl-[acyl-carrier-protein] synthase (n-C12:0), EC 2.3.1.86
   Decanoyl-ACP (n-C10:0ACP) + H+ + Malonyl-[acyl-carrier protein] -> 3-Oxododecanoyl-[acyl-carrier protein] + Acyl carrier protein + CO2  (cytosol)
   Genes: WP_062533894.1 or WP_084785778.1

17. 3-oxoacyl-[acyl-carrier-protein] reductase (n-C12:0), EC 2.3.1.86
   3-Oxododecanoyl-[acyl-carrier protein] + H+ + NADPH <-> (R)-3-Hydroxydodecanoyl-[acyl-carrier protein] + NADP+  (cytosol)
   Genes: WP_062533651.1 or WP_062533858.1 or WP_062534235.1

18. 3-hydroxyacyl-[acyl-carrier-protein] dehydratase (n-C12:0), EC 4.2.1.59
   (R)-3-Hydroxydodecanoyl-[acyl-carrier protein] -> H2O + Trans-Dodec-2-enoyl-[acyl-carrier protein]  (cytosol)
   Genes: WP_062535855.1

19. Enoyl-[acyl-carrier-protein] reductase (NADH) (n-C12:0), EC 2.3.1.-
   H+ + NADH + Trans-Dodec-2-enoyl-[acyl-carrier protein] -> Dodecanoyl-ACP (n-C12:0ACP) + NAD+  (cytosol)
   Genes: WP_062533099.1

20. 3-oxoacyl-[acyl-carrier-protein] synthase (n-C14:0), EC 2.3.1.86
   Dodecanoyl-ACP (n-C12:0ACP) + H+ + Malonyl-[acyl-carrier protein] -> 3-Oxotetradecanoyl-[acyl-carrier protein] + Acyl carrier protein + CO2  (cytosol)
   Genes: WP_062533894.1 or WP_084785778.1

21. 3-oxoacyl-[acyl-carrier-protein] reductase (n-C14:0), EC 2.3.1.86
   3-Oxotetradecanoyl-[acyl-carrier protein] + H+ + NADPH <-> (R)-3-Hydroxytetradecanoyl-[acyl-carrier protein] + NADP+  (cytosol)
   Genes: WP_062533651.1 or WP_062533858.1 or WP_062534235.1

22. 3-hydroxyacyl-[acyl-carrier-protein] dehydratase (n-C14:0), EC 4.2.1.59
   (R)-3-Hydroxytetradecanoyl-[acyl-carrier protein] -> H2O + Trans-Tetradec-2-enoyl-[acyl-carrier protein]  (cytosol)
   Genes: WP_062535855.1

23. Enoyl-[acyl-carrier-protein] reductase (NADH) (n-C14:0), EC 2.3.1.-
   H+ + NADH + Trans-Tetradec-2-enoyl-[acyl-carrier protein] -> Myristoyl-ACP (n-C14:0ACP) + NAD+  (cytosol)
   Genes: WP_062533099.1

24. 3-oxoacyl-[acyl-carrier-protein] synthase (n-C16:0), EC 2.3.1.86
   H+ + Malonyl-[acyl-carrier protein] + Myristoyl-ACP (n-C14:0ACP) -> 3-Oxohexadecanoyl-[acyl-carrier protein] + Acyl carrier protein + CO2  (cytosol)
   Genes: WP_062533894.1 or WP_084785778.1

25. 3-oxoacyl-[acyl-carrier-protein] reductase (n-C16:0), EC 2.3.1.86
   3-Oxohexadecanoyl-[acyl-carrier protein] + H+ + NADPH <-> R-3-hydroxypalmitoyl-[acyl-carrier protein] + NADP+  (cytosol)
   Genes: WP_062533651.1 or WP_062533858.1 or WP_062534235.1

26. 3-hydroxyacyl-[acyl-carrier-protein] dehydratase (n-C16:0), EC 4.2.1.59
   R-3-hydroxypalmitoyl-[acyl-carrier protein] -> H2O + Trans-Hexadec-2-enoyl-[acyl-carrier protein]  (cytosol)
   Genes: WP_062535855.1

27. Enoyl-[acyl-carrier-protein] reductase (NADH) (n-C16:0), EC 1.3.1.9
   H+ + NADH + Trans-Hexadec-2-enoyl-[acyl-carrier protein] -> NAD+ + Palmitoyl-ACP (n-C16:0ACP)  (cytosol)
   Genes: WP_062533099.1

28. 3-oxoacyl-[acyl-carrier-protein] synthase (n-C18:0), EC 2.3.1.41
   H+ + Malonyl-[acyl-carrier protein] + Palmitoyl-ACP (n-C16:0ACP) -> 3-Oxooctadecanoyl-[acyl-carrier protein] + Acyl carrier protein + CO2  (cytosol)
   Genes: WP_062533894.1 or WP_084785778.1

29. 3-oxoacyl-[acyl-carrier-protein] reductase (n-C18:0), EC 1.1.1.100
   3-Oxooctadecanoyl-[acyl-carrier protein] + H+ + NADPH <-> (R)-3-Hydroxyoctadecanoyl-[acyl-carrier protein] + NADP+  (cytosol)
   Genes: WP_062533651.1 or WP_062533858.1 or WP_062534235.1

30. 3-hydroxyacyl-[acyl-carrier-protein] dehydratase (n-C18:0), EC 4.2.1.61
   (R)-3-Hydroxyoctadecanoyl-[acyl-carrier protein] -> H2O + Trans-octadec-2-enoyl-[acyl-carrier protein]  (cytosol)
   Genes: WP_062535855.1

31. Enoyl-[acyl-carrier-protein] reductase (NADH) (n-C18:0), EC 1.3.1.9
   H+ + NADH + Trans-octadec-2-enoyl-[acyl-carrier protein] -> NAD+ + Octadecanoyl-ACP (n-C18:0ACP)  (cytosol)
   Genes: WP_062533099.1

32. Enoyl-[acyl-carrier-protein] reductase (NADPH) (n-C18:0), EC 1.3.1.10
   H+ + NADPH + Trans-octadec-2-enoyl-[acyl-carrier protein] -> NADP+ + Octadecanoyl-ACP (n-C18:0ACP)  (cytosol)
   Genes: WP_062533099.1

33. Acyl-[acyl-carrier-protein] synthetase (n-C14:0), EC 6.2.1.20
   Acyl carrier protein + ATP + Tetradecanoate (n-C14:0) -> AMP + Myristoyl-ACP (n-C14:0ACP) + Diphosphate  (cytosol)
   Genes: WP_062535883.1

34. Acyl-[acyl-carrier-protein] synthetase  (n-C14:1), EC 6.2.1.20
   Acyl carrier protein + ATP + Tetradecenoate (n-C14:1) -> AMP + Diphosphate + Cis-tetradec-7-enoyl-[acyl-carrier protein] (n-C14:1)  (cytosol)
   Genes: WP_062535883.1

35. 3-oxoacyl-[acyl-carrier-protein] synthase (n-C16:1), EC 2.3.1.41
   H+ + Malonyl-[acyl-carrier protein] + Cis-tetradec-7-enoyl-[acyl-carrier protein] (n-C14:1) -> 3-oxo-cis-palm-9-eoyl-[acyl-carrier protein] + Acyl carrier protein + CO2  (cytosol)
   Genes: WP_062533894.1

36. 3-oxoacyl-[acyl-carrier-protein] reductase (n-C16:1), EC 1.1.1.100
   3-oxo-cis-palm-9-eoyl-[acyl-carrier protein] + H+ + NADPH -> (R)-3-hydroxy-cis-palm-9-eoyl-[acyl-carrier protein] + NADP+  (cytosol)
   Genes: WP_062533651.1 or WP_062533858.1 or WP_062534235.1

37. 3-hydroxyacyl-[acyl-carrier-protein] dehydratase (n-C16:1), EC 4.2.1.61
   (R)-3-hydroxy-cis-palm-9-eoyl-[acyl-carrier protein] -> H2O + Trans-3-cis-9-palmitoleoyl-[acyl-carrier protein]  (cytosol)
   Genes: WP_062535855.1

38. Enoyl-[acyl-carrier-protein] reductase (NADH) (n-C16:1), EC 1.3.1.9
   H+ + NADH + Trans-3-cis-9-palmitoleoyl-[acyl-carrier protein] -> Cis-hexadec-9-enoyl-[acyl-carrier protein] (n-C16:1) + NAD+  (cytosol)
   Genes: WP_062533099.1

39. 3-oxoacyl-[acyl-carrier-protein] synthase (n-C18:1), EC 2.3.1.179
   H+ + Cis-hexadec-9-enoyl-[acyl-carrier protein] (n-C16:1) + Malonyl-[acyl-carrier protein] -> 3-oxo-cis-vacc-11-enoyl-[acyl-carrier protein] + Acyl carrier protein + CO2  (cytosol)
   Genes: WP_062533894.1 or WP_084785778.1

40. 3-oxoacyl-[acyl-carrier-protein] reductase (n-C18:1), EC 1.1.1.100
   3-oxo-cis-vacc-11-enoyl-[acyl-carrier protein] + H+ + NADPH -> (R)-3-hydroxy-cis-vacc-11-enoyl-[acyl-carrier protein] + NADP+  (cytosol)
   Genes: WP_062533651.1 or WP_062533858.1 or WP_062534235.1

41. 3-hydroxyacyl-[acyl-carrier-protein] dehydratase (n-C18:1), EC 4.2.1.61
   (R)-3-hydroxy-cis-vacc-11-enoyl-[acyl-carrier protein] -> H2O + Trans-3-cis-11-vacceoyl-[acyl-carrier protein]  (cytosol)
   Genes: WP_062535855.1

42. Enoyl-[acyl-carrier-protein] reductase (NADH) (n-C18:1), EC 1.3.1.9
   H+ + NADH + Trans-3-cis-11-vacceoyl-[acyl-carrier protein] -> NAD+ + Cis-octadec-11-enoyl-[acyl-carrier protein] (n-C18:1)  (cytosol)
   Genes: WP_062533099.1

43. Enoyl-[acyl-carrier-protein] reductase (NADPH) (n-C18:1), EC 1.3.1.10
   H+ + NADPH + Trans-3-cis-11-vacceoyl-[acyl-carrier protein] -> NADP+ + Cis-octadec-11-enoyl-[acyl-carrier protein] (n-C18:1)  (cytosol)
   Genes: WP_062533099.1

44. Acyl-[acyl-carrier-protein] synthetase  (n-C16:0), EC 6.2.1.20
   Acyl carrier protein + ATP + Hexadecanoate (n-C16:0) -> AMP + Palmitoyl-ACP (n-C16:0ACP) + Diphosphate  (cytosol)
   Genes: WP_062535883.1

45. Acyl-[acyl-carrier-protein] synthetase  (n-C16:1)
   Acyl carrier protein + ATP + Hexadecenoate (n-C16:1) -> AMP + Cis-hexadec-9-enoyl-[acyl-carrier protein] (n-C16:1) + Diphosphate  (cytosol)
   Genes: WP_062535883.1

46. Acyl-[acyl-carrier-protein] synthetase  (n-C18:1)
   Acyl carrier protein + ATP + Octadecenoate (n-C18:1) -> AMP + Cis-octadec-11-enoyl-[acyl-carrier protein] (n-C18:1) + Diphosphate  (cytosol)
   Genes: WP_062535883.1

47. Acyl-[acyl-carrier-protein] synthetase  (n-C18:0), EC 6.2.1.20
   Acyl carrier protein + ATP + Octadecanoate (n-C18:0) -> AMP + Octadecanoyl-ACP (n-C18:0ACP) + Diphosphate  (cytosol)
   Genes: WP_062535883.1

48. Acyl-[acyl-carrier-protein] synthetase  (n-C12:0), EC 6.2.1.
   Acyl carrier protein + ATP + Dodecanoate (n-C12:0) -> AMP + Dodecanoyl-ACP (n-C12:0ACP) + Diphosphate  (cytosol)
   Genes: WP_062535883.1

49. Acyl-[acyl-carrier-protein] synthetase  (n-C10:0), EC 6.2.1.20
   Acyl carrier protein + ATP + Decanoate (n-C10:0) -> AMP + Decanoyl-ACP (n-C10:0ACP) + Diphosphate  (cytosol)
   Genes: WP_062535883.1

50. Acyl-[acyl-carrier-protein] synthetase  (n-C8:0), EC 6.2.1.
   Acyl carrier protein + ATP + Octanoate (n-C8:0) -> AMP + Octanoyl-ACP (n-C8:0ACP) + Diphosphate  (cytosol)
   Genes: WP_062535883.1

51. Enoyl-[acyl-carrier-protein] reductase (NADPH) (n-C16:1), EC 1.3.1.10
   H+ + NADPH + Trans-3-cis-9-palmitoleoyl-[acyl-carrier protein] -> Cis-hexadec-9-enoyl-[acyl-carrier protein] (n-C16:1) + NADP+  (cytosol)
   Genes: WP_062533099.1

52. Enoyl-[acyl-carrier-protein] reductase (NADPH) (n-C16:0), EC 1.3.1.10
   H+ + NADPH + Trans-Hexadec-2-enoyl-[acyl-carrier protein] -> NADP+ + Palmitoyl-ACP (n-C16:0ACP)  (cytosol)
   Genes: WP_062533099.1

53. Enoyl-[acyl-carrier-protein] reductase (NADPH) (n-C14:0), EC 2.3.1.86
   H+ + NADPH + Trans-Tetradec-2-enoyl-[acyl-carrier protein] -> Myristoyl-ACP (n-C14:0ACP) + NADP+  (cytosol)
   Genes: WP_062533099.1

54. Enoyl-[acyl-carrier-protein] reductase (NADPH) (n-C12:0), EC 2.3.1.86
   H+ + NADPH + Trans-Dodec-2-enoyl-[acyl-carrier protein] -> Dodecanoyl-ACP (n-C12:0ACP) + NADP+  (cytosol)
   Genes: WP_062533099.1

55. Enoyl-[acyl-carrier-protein] reductase (NADPH) (n-C10:0), EC 2.3.1.86
   H+ + NADPH + Trans-Dec-2-enoyl-[acyl-carrier protein] -> Decanoyl-ACP (n-C10:0ACP) + NADP+  (cytosol)
   Genes: WP_062533099.1

56. Trans-2-decenoyl-ACP isomerase
   Trans-Dec-2-enoyl-[acyl-carrier protein] <-> Cis-dec-3-enoyl-[acyl-carrier protein] (n-C10:1)  (cytosol)

57. 3-oxoacyl-[acyl-carrier-protein] synthase (n-C12:1), EC 2.3.1.41
   Cis-dec-3-enoyl-[acyl-carrier protein] (n-C10:1) + H+ + Malonyl-[acyl-carrier protein] -> 3-oxo-cis-dodec-5-enoyl-[acyl-carrier protein] + Acyl carrier protein + CO2  (cytosol)
   Genes: WP_062533894.1

58. 3-oxoacyl-[acyl-carrier-protein] reductase (n-C12:1), EC 1.1.1.100
   3-oxo-cis-dodec-5-enoyl-[acyl-carrier protein] + H+ + NADPH -> (R)-3-hydroxy-cis-dodec-5-enoyl-[acyl-carrier protein] + NADP+  (cytosol)
   Genes: WP_062533651.1 or WP_062533858.1 or WP_062534235.1

59. 3-hydroxyacyl-[acyl-carrier-protein] dehydratase (n-C12:1), EC 4.2.1.61
   (R)-3-hydroxy-cis-dodec-5-enoyl-[acyl-carrier protein] -> H2O + Trans-3-cis-5-dodecenoyl-[acyl-carrier protein]  (cytosol)
   Genes: WP_062535855.1

60. Enoyl-[acyl-carrier-protein] reductase (NADH) (n-C12:1), EC 1.3.1.9
   H+ + NADH + Trans-3-cis-5-dodecenoyl-[acyl-carrier protein] -> Cis-dodec-5-enoyl-[acyl-carrier protein] (n-C12:1) + NAD+  (cytosol)
   Genes: WP_062533099.1

61. 3-oxoacyl-[acyl-carrier-protein] synthase (n-C14:1), EC 2.3.1.41
   Cis-dodec-5-enoyl-[acyl-carrier protein] (n-C12:1) + H+ + Malonyl-[acyl-carrier protein] -> 3-oxo-cis-myristol-7-eoyl-[acyl-carrier protein] + Acyl carrier protein + CO2  (cytosol)
   Genes: WP_062533894.1

62. 3-oxoacyl-[acyl-carrier-protein] reductase (n-C14:1), EC 1.1.1.100
   3-oxo-cis-myristol-7-eoyl-[acyl-carrier protein] + H+ + NADPH -> (R)-3-hydroxy-cis-myristol-7-eoyl-[acyl-carrier protein] + NADP+  (cytosol)
   Genes: WP_062533651.1 or WP_062533858.1 or WP_062534235.1

63. 3-hydroxyacyl-[acyl-carrier-protein] dehydratase (n-C14:1), EC 4.2.1.61
   (R)-3-hydroxy-cis-myristol-7-eoyl-[acyl-carrier protein] -> H2O + Trans-3-cis-7-myristoleoyl-[acyl-carrier protein]  (cytosol)
   Genes: WP_062535855.1

64. Enoyl-[acyl-carrier-protein] reductase (NADH) (n-C14:1), EC 1.3.1.9
   H+ + NADH + Trans-3-cis-7-myristoleoyl-[acyl-carrier protein] -> NAD+ + Cis-tetradec-7-enoyl-[acyl-carrier protein] (n-C14:1)  (cytosol)
   Genes: WP_062533099.1

65. Enoyl-[acyl-carrier-protein] reductase (NADPH) (n-C14:1), EC 1.3.1.10
   H+ + NADPH + Trans-3-cis-7-myristoleoyl-[acyl-carrier protein] -> NADP+ + Cis-tetradec-7-enoyl-[acyl-carrier protein] (n-C14:1)  (cytosol)
   Genes: WP_062533099.1

66. Enoyl-[acyl-carrier-protein] reductase (NADPH) (n-C12:1), EC 1.3.1.10
   H+ + NADPH + Trans-3-cis-5-dodecenoyl-[acyl-carrier protein] -> Cis-dodec-5-enoyl-[acyl-carrier protein] (n-C12:1) + NADP+  (cytosol)
   Genes: WP_062533099.1

67. Enoyl-[acyl-carrier-protein] reductase (NADPH) (n-C8:0), EC 2.3.1.86
   H+ + NADPH + Trans-Oct-2-enoyl-[acyl-carrier protein] -> NADP+ + Octanoyl-ACP (n-C8:0ACP)  (cytosol)
   Genes: WP_062533099.1

68. Enoyl-[acyl-carrier-protein] reductase (NADPH) (n-C6:0), EC 2.3.1.86
   H+ + NADPH + Trans-Hex-2-enoyl-[acyl-carrier protein] -> Hexanoyl-ACP (n-C6:0ACP) + NADP+  (cytosol)
   Genes: WP_062533099.1

69. Enoyl-[acyl-carrier-protein] reductase (NADPH) (n-C4:0), EC 2.3.1.86
   But-2-enoyl-[acyl-carrier protein] + H+ + NADPH -> Butyryl-ACP (n-C4:0ACP) + NADP+  (cytosol)
   Genes: WP_062533099.1

70. D-alanine-D-alanine ligase (reversible), EC 6.3.2.4
   2 D-Alanine + ATP <-> ADP + D-Alanyl-D-alanine + H+ + Phosphate  (cytosol)
   Genes: WP_062533744.1

71. UDP-N-acetylmuramoyl-L-alanyl-D-glutamyl-meso-2,6-diaminopimeloyl-D-alanyl-D-alanine synthetase, EC 6.3.2.10
   D-Alanyl-D-alanine + ATP + UDP-N-acetylmuramoyl-L-alanyl-D-gamma-glutamyl-meso-2,6-diaminopimelate -> ADP + H+ + Phosphate + UDP-N-acetylmuramoyl-L-alanyl-D-glutamyl-meso-2,6-diaminopimeloyl-D-alanyl-D-alanine  (cytosol)
   Genes: WP_062534178.1

72. Phospho-N-acetylmuramoyl-pentapeptide-transferase (meso-2,6-diaminopimelate), EC 2.7.8.13
   Undecaprenyl phosphate + UDP-N-acetylmuramoyl-L-alanyl-D-glutamyl-meso-2,6-diaminopimeloyl-D-alanyl-D-alanine -> Undecaprenyl-diphospho-N-acetylmuramoyl-L-alanyl-D-glutamyl-meso-2,6-diaminopimeloyl-D-alanyl-D-alanine + UMP  (cytosol)
   Genes: WP_062534176.1

73. UDP-N-acetylglucosamine-N-acetylmuramyl-(pentapeptide)pyrophosphoryl-undecaprenol N-acetylglucosamine transferase, EC 2.4.1.227
   UDP-N-acetyl-D-glucosamine + Undecaprenyl-diphospho-N-acetylmuramoyl-L-alanyl-D-glutamyl-meso-2,6-diaminopimeloyl-D-alanyl-D-alanine -> H+ + Undecaprenyl-diphospho-N-acetylmuramoyl-(N-acetylglucosamine)-L-ala-D-glu-meso-2,6-diaminopimeloyl-D-ala-D-ala + UDP  (cytosol)
   Genes: WP_062533746.1

74. Fatty-acid-CoA ligase (decanoate transport via vectoral Co-A coupling)
   ATP [cytosol] + CoA [cytosol] + Decanoate (n-C10:0) [periplasm] + H+ [periplasm] -> AMP [cytosol] + Decanoyl-CoA (n-C10:0CoA) [cytosol] + H+ [cytosol] + Diphosphate [cytosol]
   Genes: WP_062533852.1 or WP_062536279.1 or WP_084785771.1

75. Fatty-acid-CoA thioesterase (decanoate), EC 3.1.2.2
   Decanoyl-CoA (n-C10:0CoA) + H2O -> CoA + Decanoate (n-C10:0) + H+  (cytosol)
   Genes: WP_062534048.1

76. Fatty-acid-CoA ligase (dodecanoate transport via vectoral Co-A coupling)
   ATP [cytosol] + CoA [cytosol] + Dodecanoate (n-C12:0) [periplasm] + H+ [periplasm] -> AMP [cytosol] + Dodecanoyl-CoA (n-C12:0CoA) [cytosol] + H+ [cytosol] + Diphosphate [cytosol]
   Genes: WP_062533852.1 or WP_062536279.1 or WP_084785771.1

77. Fatty-acid-CoA thioesterase (dodecanoate), EC 3.1.2.2
   Dodecanoyl-CoA (n-C12:0CoA) + H2O -> CoA + Dodecanoate (n-C12:0) + H+  (cytosol)
   Genes: WP_062534048.1

78. Fatty-acid-CoA ligase (tetradecanoate transport via vectoral Co-A coupling)
   ATP [cytosol] + CoA [cytosol] + H+ [periplasm] + Tetradecanoate (n-C14:0) [periplasm] -> AMP [cytosol] + H+ [cytosol] + Diphosphate [cytosol] + Tetradecanoyl-CoA (n-C14:0CoA) [cytosol]
   Genes: WP_062533852.1 or WP_062536279.1 or WP_084785771.1

79. Fatty-acid-CoA thioesterase (tetradecanoate), EC 3.1.2.2
   H2O + Tetradecanoyl-CoA (n-C14:0CoA) -> CoA + H+ + Tetradecanoate (n-C14:0)  (cytosol)
   Genes: WP_062534048.1 or WP_062535667.1

80. Fatty-acid-CoA ligase (tetradecenoate transport via vectoral Co-A coupling)
   ATP [cytosol] + CoA [cytosol] + H+ [periplasm] + Tetradecenoate (n-C14:1) [periplasm] -> AMP [cytosol] + H+ [cytosol] + Diphosphate [cytosol] + Tetradecenoyl-CoA (n-C14:1CoA) [cytosol]
   Genes: WP_062533852.1 or WP_062536279.1 or WP_084785771.1

81. Fatty-acid-CoA thioesterase (tetradecenoate)
   H2O + Tetradecenoyl-CoA (n-C14:1CoA) -> CoA + H+ + Tetradecenoate (n-C14:1)  (cytosol)
   Genes: WP_062534048.1

82. Fatty-acid-CoA ligase (hexadecanoate transport via vectoral Co-A coupling)
   ATP [cytosol] + CoA [cytosol] + H+ [periplasm] + Hexadecanoate (n-C16:0) [periplasm] -> AMP [cytosol] + H+ [cytosol] + Palmitoyl-CoA (n-C16:0CoA) [cytosol] + Diphosphate [cytosol]
   Genes: WP_062533852.1 or WP_062536279.1 or WP_084785771.1

83. Fatty-acid-CoA thioesterase (hexadecanoate), EC 3.1.2.22
   H2O + Palmitoyl-CoA (n-C16:0CoA) -> CoA + H+ + Hexadecanoate (n-C16:0)  (cytosol)
   Genes: WP_062534048.1 or WP_062535667.1

84. Fatty-acid-CoA ligase (hexadecenoate transport via vectoral Co-A coupling)
   ATP [cytosol] + CoA [cytosol] + H+ [periplasm] + Hexadecenoate (n-C16:1) [periplasm] -> AMP [cytosol] + H+ [cytosol] + Hexadecenoyl-CoA (n-C16:1CoA) [cytosol] + Diphosphate [cytosol]
   Genes: WP_062533852.1 or WP_062536279.1 or WP_084785771.1

85. Fatty-acid-CoA thioesterase (hexadecenoate)
   H2O + Hexadecenoyl-CoA (n-C16:1CoA) -> CoA + H+ + Hexadecenoate (n-C16:1)  (cytosol)
   Genes: WP_062534048.1 or WP_062535667.1

86. Fatty-acid-CoA ligase (octadecanoate transport via vectoral Co-A coupling)
   ATP [cytosol] + CoA [cytosol] + H+ [periplasm] + Octadecanoate (n-C18:0) [periplasm] -> AMP [cytosol] + H+ [cytosol] + Diphosphate [cytosol] + Stearoyl-CoA (n-C18:0CoA) [cytosol]
   Genes: WP_062533852.1 or WP_062536279.1 or WP_084785771.1

87. Fatty-acid-CoA thioesterase (octadecanoate), EC 3.1.2.2
   H2O + Stearoyl-CoA (n-C18:0CoA) -> CoA + H+ + Octadecanoate (n-C18:0)  (cytosol)
   Genes: WP_062534048.1

88. Fatty-acid-CoA ligase (octadecenoate transport via vectoral Co-A coupling)
   ATP [cytosol] + CoA [cytosol] + H+ [periplasm] + Octadecenoate (n-C18:1) [periplasm] -> AMP [cytosol] + H+ [cytosol] + Octadecenoyl-CoA (n-C18:1CoA) [cytosol] + Diphosphate [cytosol]
   Genes: WP_062533852.1 or WP_062536279.1 or WP_084785771.1

89. Fatty-acid-CoA thioesterase (octadecenoate)
   H2O + Octadecenoyl-CoA (n-C18:1CoA) -> CoA + H+ + Octadecenoate (n-C18:1)  (cytosol)
   Genes: WP_062534048.1

90. Fatty-acid-CoA ligase (hexanoate transport via vectoral Co-A coupling)
   ATP [cytosol] + CoA [cytosol] + H+ [periplasm] + Hexanoate (n-C6:0) [periplasm] -> AMP [cytosol] + H+ [cytosol] + Hexanoyl-CoA (n-C6:0CoA) [cytosol] + Diphosphate [cytosol]
   Genes: WP_062533852.1 or WP_062536279.1 or WP_084785771.1

91. Fatty-acid-CoA thioesterase (hexanoate)
   H2O + Hexanoyl-CoA (n-C6:0CoA) -> CoA + H+ + Hexanoate (n-C6:0)  (cytosol)
   Genes: WP_062534048.1

92. Fatty-acid-CoA ligase (octanoate transport via vectoral Co-A coupling)
   ATP [cytosol] + CoA [cytosol] + H+ [periplasm] + Octanoate (n-C8:0) [periplasm] -> AMP [cytosol] + H+ [cytosol] + Octanoyl-CoA (n-C8:0CoA) [cytosol] + Diphosphate [cytosol]
   Genes: WP_062533852.1 or WP_062536279.1 or WP_084785771.1

93. Fatty-acid-CoA thioesterase (octanoate)
   H2O + Octanoyl-CoA (n-C8:0CoA) -> CoA + H+ + Octanoate (n-C8:0)  (cytosol)
   Genes: WP_062534048.1

94. Glucosamine-1-phosphate N-acetyltransferase, EC 2.3.1.157
   Acetyl-CoA + D-Glucosamine 1-phosphate -> N-Acetyl-D-glucosamine 1-phosphate + CoA + H+  (cytosol)
   Genes: WP_062534211.1

95. UDP-N-acetylglucosamine diphosphorylase, EC 2.7.7.23
   N-Acetyl-D-glucosamine 1-phosphate + H+ + UTP -> Diphosphate + UDP-N-acetyl-D-glucosamine  (cytosol)
   Genes: WP_062534211.1

96. UDP-N-acetylglucosamine 1-carboxyvinyltransferase, EC 2.5.1.7
   Phosphoenolpyruvate + UDP-N-acetyl-D-glucosamine -> Phosphate + UDP-N-acetyl-3-O-(1-carboxyvinyl)-D-glucosamine  (cytosol)
   Genes: WP_062533900.1

97. UDP-N-acetylenolpyruvoylglucosamine reductase, EC 1.3.1.98
   H+ + NADPH + UDP-N-acetyl-3-O-(1-carboxyvinyl)-D-glucosamine -> NADP+ + UDP-N-acetylmuramate  (cytosol)
   Genes: WP_062533062.1

98. UDP-N-acetylmuramoyl-L-alanine synthetase, EC 6.3.2.8
   L-Alanine + ATP + UDP-N-acetylmuramate -> ADP + H+ + Phosphate + UDP-N-acetylmuramoyl-L-alanine  (cytosol)
   Genes: WP_062533745.1

99. UDP-N-acetylmuramoyl-L-alanyl-D-glutamate synthetase, EC 6.3.2.9
   ATP + D-Glutamate + UDP-N-acetylmuramoyl-L-alanine -> ADP + H+ + Phosphate + UDP-N-acetylmuramoyl-L-alanyl-D-glutamate  (cytosol)
   Genes: WP_062534150.1

100. UDP-N-acetylmuramoyl-L-alanyl-D-glutamyl-meso-2,6-diaminopimelate synthetase, EC 6.3.2.13
   Meso-2,6-Diaminoheptanedioate + ATP + UDP-N-acetylmuramoyl-L-alanyl-D-glutamate -> ADP + H+ + Phosphate + UDP-N-acetylmuramoyl-L-alanyl-D-gamma-glutamyl-meso-2,6-diaminopimelate  (cytosol)
   Genes: WP_062534180.1

101. UTP-glucose-1-phosphate uridylyltransferase (irreversible), EC 2.7.7.9
   D-Glucose 1-phosphate + H+ + UTP -> Diphosphate + UDPglucose  (cytosol)
   Genes: WP_062534538.1

102. UDPglucose 6-dehydrogenase, EC 1.1.1.22
   H2O + 2 NAD+ + UDPglucose -> 3 H+ + 2 NADH + UDP-D-glucuronate  (cytosol)
   Genes: WP_062534542.1

103. Glutamine-fructose-6-phosphate transaminase, EC 2.6.1.16
   D-Fructose 6-phosphate + L-Glutamine -> D-Glucosamine 6-phosphate + L-Glutamate  (cytosol)
   Genes: WP_062534213.1

104. Phosphoglucosamine mutase, EC 5.4.2.10
   D-Glucosamine 1-phosphate <-> D-Glucosamine 6-phosphate  (cytosol)
   Genes: WP_062536245.1

105. Glutamate racemase, EC 5.1.1.3
   D-Glutamate <-> L-Glutamate  (cytosol)
   Genes: WP_062533979.1

106. Undecaprenyl-diphosphatase
   H2O + Undecaprenyl diphosphate -> H+ + Phosphate + Undecaprenyl phosphate  (cytosol)
   Genes: WP_062533695.1

107. Undecaprenyl-diphosphatase (periplasm)
   H2O + Undecaprenyl diphosphate -> H+ + Phosphate + Undecaprenyl phosphate  (extracellular space)
   Genes: WP_062533695.1

Genes: WP_062535855.1, WP_062533651.1, WP_062533858.1, WP_062534235.1, WP_062533894.1, WP_084785778.1, WP_062535883.1, WP_062533744.1, WP_062533099.1, WP_062534048.1, WP_062535667.1, WP_062533852.1, WP_062536279.1, WP_084785771.1, WP_062534211.1, WP_062534538.1, WP_062534213.1, WP_062533979.1, WP_062534176.1, WP_062536245.1, WP_062534180.1, WP_062533900.1, WP_062533746.1, WP_062534150.1, WP_062533745.1, WP_062533062.1, WP_062533695.1, WP_062534542.1, WP_062534178.1